FAD biosynthesis in Spiroplasma tabanidicola

Class: Cofactor biosynthesis. Proteins placed by automatic annotation (unreviewed entries).

Sub-pathway: FAD from FMN
Step 1 of 1: FAD synthase (EC 2.7.7.2). Genes: ribC (STABA_v1c04790, A0A6I6CCI5)
  FMN + ATP + H(+) = FAD + diphosphate [RHEA:17237]
